A KEGG organism pathway
Organism: Pseudothermotoga lettingae (Prokaryotes > Bacteria > Thermotogota > Pseudothermotoga)
Genes are placed on KEGG's reference pathway by orthology. The organism may not use every step.

Reaction sequence 1:
1) L-Serine <=> O-Acetyl-L-serine. L-Serine + Acetyl-CoA <=> O-Acetyl-L-serine + CoA (R00586, EC 2.3.1.30). Catalysed by serine O-acetyltransferase: Tlet_0974.
2) O-Acetyl-L-serine + Hydrogen sulfide => L-Cysteine. O-Acetyl-L-serine + Hydrogen sulfide <=> L-Cysteine + Acetate (R00897, EC 2.5.1.47). Catalysed by cysteine synthase: Tlet_0973.

Reaction sequence 2 (genes listed for only part of it):
1) L-Methionine => S-Adenosyl-L-methionine. Orthophosphate + Diphosphate + S-Adenosyl-L-methionine <=> ATP + L-Methionine + H2O (R00177, EC 2.5.1.6). Catalysed by S-adenosylmethionine synthetase: Tlet_0786.
2) S-Adenosyl-L-methionine => S-Adenosyl-L-homocysteine. Reaction R04858. No gene is listed for this step.
3) S-Adenosyl-L-homocysteine => L-Homocysteine. S-Adenosyl-L-homocysteine + H2O <=> Adenosine + L-Homocysteine (R00192, EC 3.13.2.1). Catalysed by adenosylhomocysteinase: Tlet_0879.
4) L-Serine + L-Homocysteine => L-Cystathionine. Reaction R01290. No gene is listed for this step.

Further reactions:
S-Adenosyl-L-methionine => S-Adenosylmethioninamine. S-Adenosyl-L-methionine + H+ <=> S-Adenosylmethioninamine + CO2 (R00178, EC 4.1.1.50). Catalysed by S-adenosylmethionine decarboxylase: Tlet_0753.
S-Adenosylmethioninamine => 5'-Methylthioadenosine. S-Adenosylmethioninamine + Putrescine <=> 5'-Methylthioadenosine + Spermidine (R01920, EC 2.5.1.16). Catalysed by spermidine synthase: Tlet_0754.
5'-Methylthioadenosine => 5-Methylthio-D-ribose. 5'-Methylthioadenosine + H2O <=> Adenine + 5-Methylthio-D-ribose (R01401, EC 3.2.2.9). Catalysed by adenosylhomocysteine nucleosidase: Tlet_0708.
5-Methylthio-D-ribose => S-Methyl-5-thio-D-ribose 1-phosphate. ATP + 5-Methylthio-D-ribose <=> ADP + S-Methyl-5-thio-D-ribose 1-phosphate (R04143, EC 2.7.1.100). Catalysed by 5-methylthioribose kinase: Tlet_1680.
S-Methyl-5-thio-D-ribose 1-phosphate <=> S-Methyl-5-thio-D-ribulose 1-phosphate (R04420, EC 5.3.1.23). Catalysed by methylthioribose-1-phosphate isomerase: Tlet_0065, Tlet_1681.
L-Aspartate => 4-Phospho-L-aspartate. ATP + L-Aspartate <=> ADP + 4-Phospho-L-aspartate (R00480, EC 2.7.2.4). Catalysed by aspartate kinase: Tlet_0731, Tlet_1364.
4-Phospho-L-aspartate => L-Aspartate 4-semialdehyde. L-Aspartate 4-semialdehyde + Orthophosphate + NADP+ <=> 4-Phospho-L-aspartate + NADPH + H+ (R02291, EC 1.2.1.11). Catalysed by aspartate-semialdehyde dehydrogenase: Tlet_1360.
L-Cystathionine => L-Homocysteine. L-Cystathionine + H2O <=> L-Homocysteine + Ammonia + Pyruvate (R01286, EC 4.4.1.13). Catalysed by cysteine-S-conjugate beta-lyase: Tlet_1859.
L-Homocysteine => L-Methionine. 5-Methyltetrahydrofolate + L-Homocysteine <=> Tetrahydrofolate + L-Methionine (R00946, EC 2.1.1.13). Catalysed by 5-methyltetrahydrofolate--homocysteine methyltransferase: Tlet_1365.
S-Adenosyl-L-homocysteine => S-Ribosyl-L-homocysteine. S-Adenosyl-L-homocysteine + H2O <=> S-Ribosyl-L-homocysteine + Adenine (R00194, EC 3.2.2.9). Catalysed by adenosylhomocysteine nucleosidase: Tlet_0708.
L-Cystathionine <=> L-Cysteine. L-Cystathionine + H2O <=> L-Cysteine + Ammonia + 2-Oxobutanoate (R01001, EC 4.4.1.1). Catalysed by cystathionine gamma-lyase: Tlet_0460.
5'-Methylthioadenosine => 5'-S-Methyl-5'-thioinosine. 5'-Methylthioadenosine + H2O <=> 5'-S-Methyl-5'-thioinosine + Ammonia (R09660, EC 3.5.4.31). Catalysed by 5-methylthioadenosine/S-adenosylhomocysteine deaminase: Tlet_0938.
S-Methyl-5-thio-D-ribulose 1-phosphate <=> S-Methyl-1-thio-D-xylulose 5-phosphate (R12718, EC 5.3.3.23). Catalysed by S-methyl-5-thioribulose 1-phosphate isomerase: Tlet_1684.
L-Aspartate 4-semialdehyde => L-Homocysteine. Hydrogen sulfide + L-Aspartate 4-semialdehyde + 2 Reduced ferredoxin + 2 H+ <=> L-Homocysteine + H2O + 2 Oxidized ferredoxin (R12505, EC 2.8.1.16). Catalysed by L-aspartate semialdehyde sulfurtransferase: Tlet_1363.
S-Inosyl-L-homocysteine => S-Adenosyl-L-homocysteine. S-Adenosyl-L-homocysteine + H2O <=> S-Inosyl-L-homocysteine + Ammonia (R00193, EC 3.5.4.28). Catalysed by 5-methylthioadenosine/S-adenosylhomocysteine deaminase: Tlet_0938.
2-Oxobutanoate <=> (S)-2-Aminobutanoate. (S)-2-Aminobutanoate + 2-Oxoglutarate <=> 2-Oxobutanoate + L-Glutamate (R10991, EC 2.6.1.42). Catalysed by branched-chain amino acid aminotransferase: Tlet_1058.
L-Cysteine <=> Pyruvate. L-Cysteine + H2O <=> Hydrogen sulfide + Pyruvate + Ammonia (R00782, EC 4.4.1.1, 4.4.1.13). Catalysed by cystathionine gamma-lyase: Tlet_0460; cysteine-S-conjugate beta-lyase: Tlet_1859.
3-Sulfino-L-alanine => 3-Sulfinylpyruvate. 3-Sulfino-L-alanine + 2-Oxoglutarate <=> 3-Sulfinylpyruvate + L-Glutamate (R02619, EC 2.6.1.1). Catalysed by aspartate aminotransferase: Tlet_0297, Tlet_0495.
Mercaptopyruvate => 3-Mercaptolactate. 3-Mercaptolactate + NAD+ <=> Mercaptopyruvate + NADH + H+ (R03104, EC 1.1.1.27). Catalysed by L-lactate dehydrogenase: Tlet_1246.
L-Cysteine <=> Mercaptopyruvate. L-Cysteine + 2-Oxoglutarate <=> Mercaptopyruvate + Glutamate (R00896, EC 2.6.1.1). Catalysed by aspartate aminotransferase: Tlet_0297, Tlet_0495.
L-Cysteate <=> 3-Sulfopyruvate. L-Cysteate + 2-Oxoglutarate <=> 3-Sulfopyruvate + L-Glutamate (R02433, EC 2.6.1.1). Catalysed by aspartate aminotransferase: Tlet_0297, Tlet_0495.
D-Cysteine => Pyruvate. D-Cysteine + H2O <=> Hydrogen sulfide + Ammonia + Pyruvate (R01874, EC 4.4.1.15). Catalysed by D-cysteine desulfhydrase: Tlet_0557.
L-Cystine => Thiocysteine. L-Cystine + H2O <=> Pyruvate + Ammonia + Thiocysteine (R02408, EC 4.4.1.1, 4.4.1.13). Catalysed by cystathionine gamma-lyase: Tlet_0460; cysteine-S-conjugate beta-lyase: Tlet_1859.
L-Serine => Dehydroalanine. L-Serine <=> Dehydroalanine + H2O (R00590, EC 4.3.1.17). Catalysed by L-serine dehydratase: Tlet_1944, Tlet_1945.
3-Phosphonooxypyruvate <=> 3-Phospho-D-glycerate. 3-Phospho-D-glycerate + NAD+ <=> 3-Phosphonooxypyruvate + NADH + H+ (R01513, EC 1.1.1.95). Catalysed by D-3-phosphoglycerate dehydrogenase / 2-oxoglutarate reductase: Tlet_0049.
O-Phospho-L-serine => L-Cysteine. O-Phospho-L-serine + Hydrogen sulfide <=> L-Cysteine + Orthophosphate (R07274, EC 2.5.1.47). Catalysed by cysteine synthase: Tlet_0973.
L-Methionine S-oxide => L-Methionine. L-Methionine + Thioredoxin disulfide + H2O <=> L-Methionine S-oxide + Thioredoxin (R02025, EC 1.8.4.14). Catalysed by L-methionine (R)-S-oxide reductase: Tlet_0146.

This pathway is Cysteine and methionine metabolism - Pseudothermotoga lettingae.
KEGG pathway tle00270
Class: Metabolism > Amino acid metabolism

Modules complete in this genome:
Cysteine biosynthesis, serine => cysteine (M00021)
